D-tagatose 6-phosphate degradation in Edaphobacillus lindanitolerans

Class: Carbohydrate metabolism. Proteins placed by automatic annotation (unreviewed entries).

Sub-pathway: D-glyceraldehyde 3-phosphate and glycerone phosphate from D-tagatose 6-phosphate
Step 1 of 2: tagatose-6-phosphate kinase (EC 2.7.1.144). Genes: SAMN05428946_0948 (A0A1U7PN06)
  D-tagatofuranose 6-phosphate + ATP = D-tagatofuranose 1,6-bisphosphate + ADP + H(+) [RHEA:12420]
